Organism: Streptomyces yokosukanensis. Proteins placed by automatic annotation (unreviewed entries).

Sub-pathway: L-threonine from L-aspartate
Step 1 of 5: aspartate kinase (EC 2.7.2.4). Genes: AQI95_02385 (A0A101PFH6)
  L-aspartate + ATP = 4-phospho-L-aspartate + ADP [RHEA:23776]
Step 2 of 5: aspartate-semialdehyde dehydrogenase (EC 1.2.1.11). Genes: asd (AQI95_37810, A0A101NUX0), asd (AQI95_02390, A0A101PFR6)
  L-aspartate 4-semialdehyde + phosphate + NADP(+) = 4-phospho-L-aspartate + NADPH + H(+) [RHEA:24284]
Step 3 of 5: homoserine dehydrogenase (EC 1.1.1.3). Genes: AQI95_27280 (A0A101P053)
  L-homoserine + NAD(+) = L-aspartate 4-semialdehyde + NADH + H(+) [RHEA:15757]
  L-homoserine + NADP(+) = L-aspartate 4-semialdehyde + NADPH + H(+) [RHEA:15761]
Step 4 of 5: homoserine kinase (EC 2.7.1.39). Genes: thrB (AQI95_27290, A0A101P069)
  L-homoserine + ATP = O-phospho-L-homoserine + ADP + H(+) [RHEA:13985]
Step 5 of 5: threonine synthase (EC 4.2.3.1). Genes: AQI95_27285 (A0A101P063)
  O-phospho-L-homoserine + H2O = L-threonine + phosphate [RHEA:10840]

Pathway: L-threonine biosynthesis (amino-acid biosynthesis) in Streptomyces yokosukanensis.
